Tyrosine metabolism in Ohtaekwangia koreensis DSM 25262
Subsystem of EMBL GEMs Ohtaekwangia koreensis DSM 25262, a genome-scale metabolic model of Ohtaekwangia koreensis DSM 25262. It holds 5 reactions and 3 genes.
The model file names no subsystems; reactions are grouped by the subsystem or pathway that their identifiers have in BiGG, VMH, KEGG or MetaCyc, so a group may be only a fragment of its pathway.

reaction | equation | compartment | EC | gene rule | PMID
4 Hydroxyphenylpyruvateoxygen oxidoreductase | 3-(4-Hydroxyphenyl)pyruvate + O2 -> CO2 + Homogentisate | cytosol | 1.13.11.27 | WP_079688884.1 | -
Homogentisateoxygen 1 2 oxidoreductase  decyclizing | O2 + Homogentisate -> H+ + 4 Maleylacetoacetate | cytosol | 1.13.11.5 | - | -
Maleylacetoacetate isomerase | 4 Maleylacetoacetate -> 4 Fumarylacetoacetate | cytosol | 5.2.1.2 | - | -
Fumarylacetoacetase | H2O + 4 Fumarylacetoacetate -> Acetoacetate + Fumarate + H+ | cytosol | 3.7.1.2 | WP_079689649.1 | -
2-hydroxyhepta-2,4-diene-1,7-dioate isomerase | 2-Hydroxyhepta-2-4-dienedioate <-> 2-Oxohept-3-ene-1,7-dioate | cytosol | - | WP_079689749.1 | -